L-methionine biosynthesis via salvage pathway in Saccharobesus litoralis

Class: Amino-acid biosynthesis. Proteins placed by automatic annotation (unreviewed entries).

Sub-pathway: S-methyl-5-thio-alpha-D-ribose 1-phosphate from S-methyl-5'-thioadenosine (hydrolase route)
Step 1 of 2: adenosylhomocysteine nucleosidase (EC 3.2.2.9); methylthioadenosine nucleosidase (EC 3.2.2.16). Genes: mtnN (C2869_19160, A0A2S0VW36)
  S-methyl-5'-thioadenosine + H2O = 5-(methylsulfanyl)-D-ribose + adenine [RHEA:13617]
  S-adenosyl-L-homocysteine + H2O = S-(5-deoxy-D-ribos-5-yl)-L-homocysteine + adenine [RHEA:17805]
  5'-deoxyadenosine + H2O = 5-deoxy-D-ribose + adenine [RHEA:29859]

Sub-pathway: L-methionine from S-methyl-5-thio-alpha-D-ribose 1-phosphate
Step 5 of 6: acireductone dioxygenase (Ni(2+)-requiring) (EC 1.13.11.53); acireductone dioxygenase (Fe(2+)-requiring) (EC 1.13.11.54). Genes: mtnD (C2869_20160, A0A2S0VWI2)
  1,2-dihydroxy-5-(methylsulfanyl)pent-1-en-3-one + O2 = 3-(methylsulfanyl)propanoate + CO + formate + 2 H(+) [RHEA:14161]
  1,2-dihydroxy-5-(methylsulfanyl)pent-1-en-3-one + O2 = 4-methylsulfanyl-2-oxobutanoate + formate + 2 H(+) [RHEA:24504]
